A KEGG organism pathway
Organism: Pseudomonas mediterranea (Prokaryotes > Bacteria > other Gammaproteobacteria > Pseudomonas)
Genes are placed on KEGG's reference pathway by orthology. The organism may not use every step.

[Reaction sequence 1]
1. L-Leucine <=> 4-Methyl-2-oxopentanoate. L-Leucine + 2-Oxoglutarate <=> 4-Methyl-2-oxopentanoate + L-Glutamate (R01090, EC 2.6.1.42). Catalysed by branched-chain amino acid aminotransferase: E3Z27_16800.
2. 4-Methyl-2-oxopentanoate + Enzyme N6-(lipoyl)lysine => [Dihydrolipoyllysine-residue (2-methylpropanoyl)transferase] S-(3-methylbutanoyl)dihydrolipoyllysine. 4-Methyl-2-oxopentanoate + Thiamin diphosphate <=> 3-Methyl-1-hydroxybutyl-ThPP + CO2 (R07601, EC 1.2.4.4). Catalysed by 2-oxoisovalerate dehydrogenase E1 component subunit alpha: E3Z27_16780; 2-oxoisovalerate dehydrogenase E1 component subunit beta: E3Z27_16785. Then: 3-Methyl-1-hydroxybutyl-ThPP + Enzyme N6-(lipoyl)lysine <=> [Dihydrolipoyllysine-residue (2-methylpropanoyl)transferase] S-(3-methylbutanoyl)dihydrolipoyllysine + Thiamin diphosphate (R07602, EC 1.2.4.4). Catalysed by 2-oxoisovalerate dehydrogenase E1 component subunit alpha: E3Z27_16780; 2-oxoisovalerate dehydrogenase E1 component subunit beta: E3Z27_16785.
3. [Dihydrolipoyllysine-residue (2-methylpropanoyl)transferase] S-(3-methylbutanoyl)dihydrolipoyllysine => 3-Methylbutanoyl-CoA + Enzyme N6-(dihydrolipoyl)lysine. 3-Methylbutanoyl-CoA + Enzyme N6-(dihydrolipoyl)lysine <=> CoA + [Dihydrolipoyllysine-residue (2-methylpropanoyl)transferase] S-(3-methylbutanoyl)dihydrolipoyllysine (R04097, EC 2.3.1.168). Catalysed by 2-oxoisovalerate dehydrogenase E2 component (dihydrolipoyl transacylase): E3Z27_16790.
4. Enzyme N6-(dihydrolipoyl)lysine => Enzyme N6-(lipoyl)lysine. Enzyme N6-(dihydrolipoyl)lysine + NAD+ <=> Enzyme N6-(lipoyl)lysine + NADH + H+ (R07618, EC 1.8.1.4). Catalysed by dihydrolipoyl dehydrogenase: lpdA (E3Z27_16795), lpdA (E3Z27_20115).
5. From the product of step 3: 3-Methylbutanoyl-CoA => 3-Methylcrotonyl-CoA. 3-Methylbutanoyl-CoA + FAD <=> 3-Methylcrotonyl-CoA + FADH2 (R04095, EC 1.3.8.4, 1.3.8.7). Catalysed by acyl-CoA dehydrogenase: E3Z27_09900; isovaleryl-CoA dehydrogenase: E3Z27_09875.
6. 3-Methylcrotonyl-CoA => 3-Methylglutaconyl-CoA. ATP + 3-Methylcrotonyl-CoA + HCO3- <=> ADP + Orthophosphate + 3-Methylglutaconyl-CoA (R04138, EC 6.4.1.4). Catalysed by 3-methylcrotonyl-CoA carboxylase alpha subunit: E3Z27_09860; 3-methylcrotonyl-CoA carboxylase beta subunit: E3Z27_09870.
7. 3-Methylglutaconyl-CoA <=> (S)-3-Hydroxy-3-methylglutaryl-CoA. (S)-3-Hydroxy-3-methylglutaryl-CoA <=> 3-Methylglutaconyl-CoA + H2O (R02085, EC 4.2.1.18). Catalysed by methylglutaconyl-CoA hydratase: E3Z27_09865.
8. (S)-3-Hydroxy-3-methylglutaryl-CoA => Acetoacetate. (S)-3-Hydroxy-3-methylglutaryl-CoA <=> Acetyl-CoA + Acetoacetate (R01360, EC 4.1.3.4). Catalysed by hydroxymethylglutaryl-CoA lyase: E3Z27_09885, E3Z27_11455.

[Further reactions]
- L-Leucine <=> 4-Methyl-2-oxopentanoate. L-Leucine + H2O + NAD+ <=> 4-Methyl-2-oxopentanoate + Ammonia + NADH + H+ (R01088, EC 1.4.1.9). Catalysed by leucine dehydrogenase: E3Z27_04500.
- 3-Methyl-2-oxobutanoic acid + Thiamin diphosphate => 2-Methyl-1-hydroxypropyl-ThPP. 3-Methyl-2-oxobutanoic acid + Thiamin diphosphate <=> 2-Methyl-1-hydroxypropyl-ThPP + CO2 (R07599, EC 1.2.4.4). Catalysed by 2-oxoisovalerate dehydrogenase E1 component subunit alpha: E3Z27_16780; 2-oxoisovalerate dehydrogenase E1 component subunit beta: E3Z27_16785.
- 2-Methyl-1-hydroxypropyl-ThPP + Enzyme N6-(lipoyl)lysine <=> [Dihydrolipoyllysine-residue (2-methylpropanoyl)transferase] S-(2-methylpropanoyl)dihydrolipoyllysine + Thiamin diphosphate (R07600, EC 1.2.4.4). Catalysed by 2-oxoisovalerate dehydrogenase E1 component subunit alpha: E3Z27_16780; 2-oxoisovalerate dehydrogenase E1 component subunit beta: E3Z27_16785.
- (S)-3-Methyl-2-oxopentanoic acid + Thiamin diphosphate => 2-Methyl-1-hydroxybutyl-ThPP. (S)-3-Methyl-2-oxopentanoic acid + Thiamin diphosphate <=> 2-Methyl-1-hydroxybutyl-ThPP + CO2 (R07603, EC 1.2.4.4). Catalysed by 2-oxoisovalerate dehydrogenase E1 component subunit alpha: E3Z27_16780; 2-oxoisovalerate dehydrogenase E1 component subunit beta: E3Z27_16785.
- Enzyme N6-(lipoyl)lysine + 2-Methyl-1-hydroxybutyl-ThPP => [Dihydrolipoyllysine-residue (2-methylpropanoyl)transferase] S-(2-methylbutanoyl)dihydrolipoyllysine + Thiamin diphosphate. 2-Methyl-1-hydroxybutyl-ThPP + Enzyme N6-(lipoyl)lysine <=> [Dihydrolipoyllysine-residue (2-methylpropanoyl)transferase] S-(2-methylbutanoyl)dihydrolipoyllysine + Thiamin diphosphate (R07604, EC 1.2.4.4). Catalysed by 2-oxoisovalerate dehydrogenase E1 component subunit alpha: E3Z27_16780; 2-oxoisovalerate dehydrogenase E1 component subunit beta: E3Z27_16785.
- [Dihydrolipoyllysine-residue (2-methylpropanoyl)transferase] S-(2-methylbutanoyl)dihydrolipoyllysine => (S)-2-Methylbutanoyl-CoA + Enzyme N6-(dihydrolipoyl)lysine. (S)-2-Methylbutanoyl-CoA + Enzyme N6-(dihydrolipoyl)lysine <=> CoA + [Dihydrolipoyllysine-residue (2-methylpropanoyl)transferase] S-(2-methylbutanoyl)dihydrolipoyllysine (R03174, EC 2.3.1.168). Catalysed by 2-oxoisovalerate dehydrogenase E2 component (dihydrolipoyl transacylase): E3Z27_16790.
- (S)-2-Methylbutanoyl-CoA => 2-Methylbut-2-enoyl-CoA. (S)-2-Methylbutanoyl-CoA + Acceptor <=> 2-Methylbut-2-enoyl-CoA + Reduced acceptor (R03172, EC 1.3.8.1, 1.3.8.7). Catalysed by butyryl-CoA dehydrogenase: E3Z27_14880; acyl-CoA dehydrogenase: E3Z27_09900.
- 2-Methylbut-2-enoyl-CoA => (2S,3S)-3-Hydroxy-2-methylbutanoyl-CoA. (2S,3S)-3-Hydroxy-2-methylbutanoyl-CoA <=> 2-Methylbut-2-enoyl-CoA + H2O (R04204, EC 4.2.1.17). Catalysed by enoyl-CoA hydratase: E3Z27_14875; 3-hydroxyacyl-CoA dehydrogenase / enoyl-CoA hydratase / 3-hydroxybutyryl-CoA epimerase: E3Z27_19470; 3-hydroxyacyl-CoA dehydrogenase / enoyl-CoA hydratase / 3-hydroxybutyryl-CoA epimerase / enoyl-CoA isomerase: fadB (E3Z27_09295).
- (2S,3S)-3-Hydroxy-2-methylbutanoyl-CoA <=> 2-Methylacetoacetyl-CoA. (2S,3S)-3-Hydroxy-2-methylbutanoyl-CoA + NAD+ <=> 2-Methylacetoacetyl-CoA + NADH + H+ (R04203, EC 1.1.1.35). Catalysed by 3-hydroxyacyl-CoA dehydrogenase / enoyl-CoA hydratase / 3-hydroxybutyryl-CoA epimerase: E3Z27_19470; 3-hydroxyacyl-CoA dehydrogenase / enoyl-CoA hydratase / 3-hydroxybutyryl-CoA epimerase / enoyl-CoA isomerase: fadB.
- 2-Methylacetoacetyl-CoA => Propanoyl-CoA + Acetyl-CoA. Propanoyl-CoA + Acetyl-CoA <=> CoA + 2-Methylacetoacetyl-CoA (R00927, EC 2.3.1.16). Catalysed by acetyl-CoA acyltransferase: E3Z27_08160, fadA (E3Z27_09300).
- Acetyl-CoA <=> Acetoacetyl-CoA. 2 Acetyl-CoA <=> CoA + Acetoacetyl-CoA (R00238, EC 2.3.1.16, 2.3.1.9). Catalysed by acetyl-CoA C-acetyltransferase: E3Z27_03240, E3Z27_10305, E3Z27_14885, E3Z27_19475; acetyl-CoA acyltransferase: E3Z27_08160, fadA.
- [Dihydrolipoyllysine-residue (2-methylpropanoyl)transferase] S-(2-methylpropanoyl)dihydrolipoyllysine => 2-Methylpropanoyl-CoA + Enzyme N6-(dihydrolipoyl)lysine. 2-Methylpropanoyl-CoA + Enzyme N6-(dihydrolipoyl)lysine <=> CoA + [Dihydrolipoyllysine-residue (2-methylpropanoyl)transferase] S-(2-methylpropanoyl)dihydrolipoyllysine (R02662, EC 2.3.1.168). Catalysed by 2-oxoisovalerate dehydrogenase E2 component (dihydrolipoyl transacylase): E3Z27_16790.
- 2-Methylpropanoyl-CoA => 2-Methylprop-2-enoyl-CoA. 2-Methylpropanoyl-CoA + Acceptor <=> 2-Methylprop-2-enoyl-CoA + Reduced acceptor (R02661, EC 1.3.8.1, 1.3.8.7). Catalysed by butyryl-CoA dehydrogenase: E3Z27_14880; acyl-CoA dehydrogenase: E3Z27_09900.
- 2-Methylprop-2-enoyl-CoA => (S)-3-Hydroxyisobutyryl-CoA. 2-Methylprop-2-enoyl-CoA + H2O <=> (S)-3-Hydroxyisobutyryl-CoA (R04224, EC 4.2.1.17). Catalysed by enoyl-CoA hydratase: E3Z27_14875; 3-hydroxyacyl-CoA dehydrogenase / enoyl-CoA hydratase / 3-hydroxybutyryl-CoA epimerase: E3Z27_19470; 3-hydroxyacyl-CoA dehydrogenase / enoyl-CoA hydratase / 3-hydroxybutyryl-CoA epimerase / enoyl-CoA isomerase: fadB.
- (S)-3-Hydroxyisobutyrate <=> (S)-Methylmalonate semialdehyde. (S)-3-Hydroxyisobutyrate + NAD+ <=> (S)-Methylmalonate semialdehyde + NADH + H+ (R05066, EC 1.1.1.31). Catalysed by 3-hydroxyisobutyrate dehydrogenase: mmsB (E3Z27_03425).
- (S)-Methylmalonate semialdehyde => Methylmalonate. (S)-Methylmalonate semialdehyde + NAD+ + H2O <=> Methylmalonate + NADH + H+ (R03869, EC 1.2.1.3). Catalysed by aldehyde dehydrogenase (NAD+): E3Z27_14515, E3Z27_14815, E3Z27_17405.
- 3-Methylcrotonyl-CoA <=> 3-Hydroxyisovaleryl-CoA. 3-Hydroxyisovaleryl-CoA <=> 3-Methylcrotonyl-CoA + H2O (R04137, EC 4.2.1.17). Catalysed by enoyl-CoA hydratase: E3Z27_14875; 3-hydroxyacyl-CoA dehydrogenase / enoyl-CoA hydratase / 3-hydroxybutyryl-CoA epimerase: E3Z27_19470; 3-hydroxyacyl-CoA dehydrogenase / enoyl-CoA hydratase / 3-hydroxybutyryl-CoA epimerase / enoyl-CoA isomerase: fadB.
- Acetoacetate <=> Acetoacetyl-CoA. Succinyl-CoA + Acetoacetate <=> Succinate + Acetoacetyl-CoA (R00410, EC 2.8.3.5). Catalysed by 3-oxoacid CoA-transferase subunit A: E3Z27_10315; 3-oxoacid CoA-transferase subunit B: E3Z27_10310.
- Acetoacetate => Acetoacetyl-CoA. ATP + Acetoacetate + CoA <=> AMP + Diphosphate + Acetoacetyl-CoA (R01357, EC 6.2.1.16). Catalysed by acetoacetyl-CoA synthetase: E3Z27_10670.
- L-Valine <=> 3-Methyl-2-oxobutanoic acid. L-Valine + 2-Oxoglutarate <=> 3-Methyl-2-oxobutanoic acid + L-Glutamate (R01214, EC 2.6.1.42). Catalysed by branched-chain amino acid aminotransferase: E3Z27_16800.
- L-Valine <=> 3-Methyl-2-oxobutanoic acid. L-Valine + H2O + NAD+ <=> 3-Methyl-2-oxobutanoic acid + Ammonia + NADH + H+ (R01434, EC 1.4.1.9). Catalysed by leucine dehydrogenase: E3Z27_04500.
- 2-Methyl-3-oxopropanoate => Propanoyl-CoA. 2-Methyl-3-oxopropanoate + CoA + NAD+ <=> Propanoyl-CoA + CO2 + NADH + H+ (R00922, EC 1.2.1.27). Catalysed by malonate-semialdehyde dehydrogenase (acetylating) / methylmalonate-semialdehyde dehydrogenase: mmsA (E3Z27_03355), mmsA (E3Z27_03420).
- L-Isoleucine <=> (S)-3-Methyl-2-oxopentanoic acid. L-Isoleucine + 2-Oxoglutarate <=> (S)-3-Methyl-2-oxopentanoic acid + L-Glutamate (R02199, EC 2.6.1.42). Catalysed by branched-chain amino acid aminotransferase: E3Z27_16800.
- L-3-Aminoisobutanoate <=> (S)-Methylmalonate semialdehyde. L-Alanine + (S)-Methylmalonate semialdehyde <=> Pyruvate + L-3-Aminoisobutanoate (R04187, EC 2.6.1.18). Catalysed by beta-alanine--pyruvate transaminase: E3Z27_03350.
- L-3-Aminoisobutanoate <=> (S)-Methylmalonate semialdehyde. L-3-Aminoisobutanoate + 2-Oxoglutarate <=> (S)-Methylmalonate semialdehyde + L-Glutamate (R04188, EC 2.6.1.22). Catalysed by 4-aminobutyrate aminotransferase / (S)-3-amino-2-methylpropionate transaminase / 5-aminovalerate transaminase: gabT (E3Z27_17315).

This pathway is Valine, leucine and isoleucine degradation - Pseudomonas mediterranea.
KEGG pathway pmed00280
Class: Metabolism > Amino acid metabolism

[Modules complete in this genome]
- Leucine degradation, leucine => acetoacetate + acetyl-CoA (M00036)
